L-leucine biosynthesis in Amphibacillus marinus

Class: Amino-acid biosynthesis. Proteins placed by automatic annotation (unreviewed entries).

Sub-pathway: L-leucine from 3-methyl-2-oxobutanoate
Step 1 of 4: 2-isopropylmalate synthase (EC 2.3.3.13). Genes: leuA (SAMN04488134_101586, A0A1H8IEX9)
  3-methyl-2-oxobutanoate + acetyl-CoA + H2O = (2S)-2-isopropylmalate + CoA + H(+) [RHEA:21524]
Step 2 of 4: 3-isopropylmalate dehydratase (EC 4.2.1.33). Genes: leuD (SAMN04488134_101589, A0A1H8ICC1), leuC (SAMN04488134_101588, A0A1H8IDX2)
  (2R,3S)-3-isopropylmalate = (2S)-2-isopropylmalate [RHEA:32287]
Step 3 of 4: 3-isopropylmalate dehydrogenase (EC 1.1.1.85). Genes: leuB (SAMN04488134_101587, A0A1H8IBY5)
  (2R,3S)-3-isopropylmalate + NAD(+) = 4-methyl-2-oxopentanoate + CO2 + NADH [RHEA:32271]
Step 4 of 4: branched-chain-amino-acid transaminase (EC 2.6.1.42). Genes: SAMN04488134_101168 (A0A1H8GTM4)
  L-valine + 2-oxoglutarate = 3-methyl-2-oxobutanoate + L-glutamate [RHEA:24813]
  L-leucine + 2-oxoglutarate = 4-methyl-2-oxopentanoate + L-glutamate [RHEA:18321]
  L-isoleucine + 2-oxoglutarate = (S)-3-methyl-2-oxopentanoate + L-glutamate [RHEA:24801]
